Organism: Kribbella soli. Proteins placed by automatic annotation (unreviewed entries).

Sub-pathway: dUMP from dCTP
Step 1 of 1: dCTP deaminase (dUMP-forming) (EC 3.5.4.30). Genes: dcd (E0H45_09485, A0A4R0HNB4)
  dCTP + 2 H2O = dUMP + NH4(+) + diphosphate [RHEA:19205]

Sub-pathway: dUMP from dCTP (dUTP route)
Step 2 of 2: dUTP diphosphatase (EC 3.6.1.23). Genes: dut (E0H45_23950, A0A4R0H359)
  dUTP + H2O = dUMP + diphosphate + H(+) [RHEA:10248]

Pathway: dUMP biosynthesis (pyrimidine metabolism) in Kribbella soli.
